Flagellar assembly - Neisseria lisongii
KEGG pathway nls02040
Organism: Neisseria lisongii (Prokaryotes > Bacteria > Betaproteobacteria > Neisseria)
Derived from the reference map by orthology, which does not show that the pathway is active here.
Class: Cellular Processes > Cell motility

[Genes]
* PJU73_03810: OmpA family protein [K02557]
* rpoD (PJU73_05620): RNA polymerase sigma factor RpoD [K03086]
